EMBL GEMs Chlamydia gallinacea 08 1274 3: Nucleotide Salvage Pathway
Organism: Chlamydia gallinacea 08 1274 3
46 reactions and 17 genes.
The model file names no subsystems; reactions are grouped by the subsystem or pathway that their identifiers have in BiGG, VMH, KEGG or MetaCyc, so a group may be only a fragment of its pathway.

1. Adenylate kinase (ADK1), EC 2.7.4.3
   AMP + ATP ⇌ 2 ADP  (cytosol)
   Genes: WP_051273836.1

2. Adentylate kinase (GTP) (ADK3), EC 2.7.4.4
   AMP + GTP ⇌ ADP + GDP  (cytosol)
   Genes: WP_021828443.1 or WP_051273836.1

3. AMP nucleosidase (AMPN), EC 3.2.2.4
   AMP + H2O → Adenine + Alpha-D-Ribose 5-phosphate  (cytosol)
   Genes: WP_021828639.1

4. Adenine phosphoribosyltransferase (ADPT), EC 2.4.2.8
   Adenine + 5-Phospho-alpha-D-ribose 1-diphosphate → AMP + Diphosphate  (cytosol)

5. ATP amine hydrolysis (spontaneous) (ATPHs), EC 3.5.4.18
   ATP + H+ + H2O → ITP + Ammonium  (cytosol)
   Genes: none (spontaneous)

6. Adentylate kinase (ITP) (ADK4)
   AMP + ITP ⇌ ADP + IDP  (cytosol)
   Genes: WP_051273836.1

7. Nucleoside triphosphate pyrophosphorylase (itp) (NTPP9), EC 3.6.1.8
   H2O + ITP → H+ + IMP + Diphosphate  (cytosol)
   Genes: WP_021828240.1 or WP_021828747.1

8. Cytosine deaminase (CSND), EC 3.5.4.1
   Cytosine + H+ + H2O → Ammonium + Uracil  (cytosol)
   Genes: WP_021828543.1

9. Cytidylate kinase (CMP) (CYTK1), EC 2.7.4.25
   ATP + CMP ⇌ ADP + CDP  (cytosol)
   Genes: WP_021828945.1

10. Nucleoside-diphosphate kinase (ATP:CDP) (NDPK3), EC 2.7.4.6
   ATP + CDP ⇌ ADP + CTP  (cytosol)
   Genes: WP_021828892.1

11. Nucleoside triphosphate pyrophosphorylase (ctp) (NTPP4), EC 3.6.1.8
   CTP + H2O → CMP + H+ + Diphosphate  (cytosol)
   Genes: WP_021828240.1

12. Ribonucleoside triphosphate reductase  CTP (RNTR3), EC 1.17.4.2
   CTP + Reduced thioredoxin → DCTP + H2O + Oxidized thioredoxin  (cytosol)
   Genes: WP_021828854.1

13. DCTP deaminase (DCTPD), EC 3.5.4.13
   DCTP + H+ + H2O → DUTP + Ammonium  (cytosol)
   Genes: WP_021828250.1

14. DUTP diphosphatase (DUTPDP), EC 3.6.1.23
   DUTP + H2O → DUMP + H+ + Diphosphate  (cytosol)
   Genes: WP_021828196.1

15. Thymidylate synthase (TMDS), EC 2.1.1.45
   DUMP + 5,10-Methylenetetrahydrofolate → 7,8-Dihydrofolate + DTMP  (cytosol)

16. DTMP kinase (DTMPK), EC 2.7.4.9
   ATP + DTMP ⇌ ADP + DTDP  (cytosol)
   Genes: WP_021828347.1

17. Nucleoside-diphosphate kinase (ATP:dTDP) (NDPK4), EC 2.7.4.6
   ATP + DTDP ⇌ ADP + DTTP  (cytosol)
   Genes: WP_021828892.1

18. Nucleoside triphosphate pyrophosphorylase (dttp) (NTPP7), EC 3.6.1.19
   DTTP + H2O → DTMP + H+ + Diphosphate  (cytosol)
   Genes: WP_021828240.1

19. Uridylate kinase (dUMP) (URIDK2r), EC 2.7.4.9
   ATP + DUMP ⇌ ADP + DUDP  (cytosol)
   Genes: WP_021828817.1 or WP_021828945.1

20. Nucleoside-diphosphate kinase (ATP:dUDP) (NDPK6), EC 2.7.4.6
   ATP + DUDP ⇌ ADP + DUTP  (cytosol)
   Genes: WP_021828892.1

21. Nucleoside-diphosphate kinase (ATP:dCDP) (NDPK7), EC 2.7.4.6
   ATP + DCDP ⇌ ADP + DCTP  (cytosol)
   Genes: WP_021828892.1

22. Nucleoside triphosphate pyrophosphorylase (dctp) (NTPP3), EC 3.6.1.65
   DCTP + H2O → DCMP + H+ + Diphosphate  (cytosol)
   Genes: WP_021828240.1

23. Cytidylate kinase (dCMP) (CYTK2), EC 2.7.4.25
   ATP + DCMP ⇌ ADP + DCDP  (cytosol)
   Genes: WP_021828945.1

24. Ribonucleoside-diphosphate reductase (CDP) (RNDR3), EC 1.17.4.1
   CDP + Reduced thioredoxin → DCDP + H2O + Oxidized thioredoxin  (cytosol)
   Genes: WP_021828854.1 or (WP_021828558.1 and WP_021828559.1)

25. Nucleoside-diphosphate kinase (ATP:GDP) (NDPK1), EC 2.7.4.6
   ATP + GDP ⇌ ADP + GTP  (cytosol)
   Genes: WP_021828892.1

26. Nucleoside-diphosphate kinase (ATP:UDP) (NDPK2), EC 2.7.4.6
   ATP + UDP ⇌ ADP + UTP  (cytosol)
   Genes: WP_021828892.1

27. Nucleoside triphosphate pyrophosphorylase (utp) (NTPP8), EC 3.6.1.8
   H2O + UTP → H+ + Diphosphate + UMP  (cytosol)
   Genes: WP_021828240.1

28. UMP kinase (UMPK), EC 2.7.4.4
   ATP + UMP ⇌ ADP + UDP  (cytosol)
   Genes: WP_021828817.1 or WP_021828945.1

29. Ribonucleoside triphosphate reductase  UTP (RNTR4), EC 1.17.4.2
   Reduced thioredoxin + UTP → DUTP + H2O + Oxidized thioredoxin  (cytosol)
   Genes: WP_021828854.1

30. 5'-nucleotidase (CMP) (NTD4), EC 3.1.3.91
   CMP + H2O → Cytidine + Phosphate  (cytosol)
   Genes: WP_021828357.1

31. 5'-nucleotidase (AMP) (NTD7), EC 3.1.3.5
   AMP + H2O → Adenosine + Phosphate  (cytosol)
   Genes: WP_021828357.1

32. Adenosine kinase (ADNK1), EC 2.7.1.74
   Adenosine + ATP → ADP + AMP + H+  (cytosol)
   Genes: WP_051273836.1

33. Nucleoside triphosphate pyrophosphorylase (gtp) (NTPP2), EC 3.6.1.8
   GTP + H2O → GMP + H+ + Diphosphate  (cytosol)
   Genes: WP_021828240.1

34. Guanylate kinase (GMP:ATP) (GK1), EC 2.7.4.8
   ATP + GMP ⇌ ADP + GDP  (cytosol)
   Genes: WP_021828443.1

35. Nucleoside triphosphate pyrophosphorylase (atp) (NTPP6), EC 3.6.1.8
   ATP + H2O → AMP + H+ + Diphosphate  (cytosol)
   Genes: WP_021828240.1

36. Ribonucleoside-diphosphate reductase (ADP) (RNDR1), EC 1.17.4.1
   ADP + Reduced thioredoxin → DADP + H2O + Oxidized thioredoxin  (cytosol)
   Genes: WP_021828854.1 or (WP_021828558.1 and WP_021828559.1)

37. Deoxyadenylate kinase (DADK), EC 2.7.4.3
   ATP + DAMP ⇌ ADP + DADP  (cytosol)
   Genes: WP_021828687.1 or WP_051273836.1

38. Nucleoside-diphosphate kinase (ATP:dADP) (NDPK8), EC 2.7.4.6
   ATP + DADP ⇌ ADP + DATP  (cytosol)
   Genes: WP_021828892.1

39. Nucleoside triphosphate pyrophosphorylase (datp) (NTPP5), EC 3.6.1.19
   DATP + H2O → DAMP + H+ + Diphosphate  (cytosol)
   Genes: WP_021828240.1

40. Ribonucleoside-diphosphate reductase (GDP) (RNDR2), EC 1.17.4.1
   GDP + Reduced thioredoxin → DGDP + H2O + Oxidized thioredoxin  (cytosol)
   Genes: WP_021828854.1 or (WP_021828558.1 and WP_021828559.1)

41. Deoxyguanylate kinase (dGMP:ATP) (DGK1), EC 2.7.4.8
   ATP + DGMP ⇌ ADP + DGDP  (cytosol)
   Genes: WP_021828443.1

42. Nucleoside-diphosphate kinase (ATP:dGDP) (NDPK5), EC 2.7.4.6
   ATP + DGDP ⇌ ADP + DGTP  (cytosol)
   Genes: WP_021828892.1

43. Nucleoside triphosphate pyrophosphorylase (dgtp) (NTPP1), EC 3.6.1.19
   DGTP + H2O → DGMP + H+ + Diphosphate  (cytosol)
   Genes: WP_021828240.1

44. Ribonucleoside-diphosphate reductase (UDP) (RNDR4), EC 1.17.4.1
   Reduced thioredoxin + UDP → DUDP + H2O + Oxidized thioredoxin  (cytosol)
   Genes: WP_021828854.1 or (WP_021828558.1 and WP_021828559.1)

45. Ribonucleoside triphosphate reductase  ATP (RNTR1), EC 1.17.4.2
   ATP + Reduced thioredoxin → DATP + H2O + Oxidized thioredoxin  (cytosol)
   Genes: WP_021828854.1

46. Ribonucleoside triphosphate reductase  GTP (RNTR2), EC 1.17.4.2
   GTP + Reduced thioredoxin → DGTP + H2O + Oxidized thioredoxin  (cytosol)
   Genes: WP_021828854.1

Genes: WP_051273836.1, WP_021828443.1, WP_021828639.1, WP_021828543.1, WP_021828945.1, WP_021828687.1, WP_021828250.1, WP_021828347.1, WP_021828196.1, WP_021828892.1, WP_021828357.1, WP_021828240.1, WP_021828747.1, WP_021828854.1, WP_021828558.1, WP_021828559.1, WP_021828817.1